Gut microbiome atlas model msp_1051: Phenylalanine, tyrosine and tryptophan biosynthesis
Organism: unclassified Gordonibacter (metagenomic species pangenome msp_1051)
13 reactions.
The model file names no subsystems; reactions are grouped by the subsystem or pathway that their identifiers have in BiGG, VMH, KEGG or MetaCyc, so a group may be only a fragment of its pathway.

- L-Serine + indol => H2O + L-Tryptophan in the cytosol. L-Serine hydro-lyase (adding indoleglycerol-phosphate) (EC 4.2.1.20), no gene assigned.
- H+ + Pretyrosine => H2O + CO2 + L-Phenylalanine in the cytosol. L-Arogenate hydro-lyase (decarboxylating) (EC 4.2.1.51, 4.2.1.91), no gene assigned.
- H2O + Phosphoenolpyruvate + D-Erythrose4-phosphate => Phosphate + H+ + DAHP in the cytosol. Phosphoenolpyruvate:D-erythrose-4-phosphate (EC 2.5.1.54, 4.1.2.15), no gene assigned.
- DAHP => Phosphate + H+ + 5-Dehydroquinate in the cytosol. 2-Dehydro-3-deoxy-D-arabino-heptonate 7-phosphate phosphate-lyase (EC 4.2.3.4, 4.6.1.3), no gene assigned.
- 5-Dehydroquinate => H2O + 3-Dehydroshikimate in the cytosol. 3-Dehydroquinate hydro-lyase (EC 4.2.1.10), no gene assigned.
- Glyceraldehyde3-phosphate + indol => Indoleglycerol phosphate in the cytosol. (1S,2R)-1-C-(indol-3-yl)glycerol 3-phosphate (EC 4.1.2.8, 4.2.1.20), no gene assigned.
- ATP + Shikimate => ADP + 3-phosphoshikimate in the cytosol. ATP:shikimate 3-phosphotransferase (EC 2.7.1.71), no gene assigned.
- Phosphoenolpyruvate + 3-phosphoshikimate <=> Phosphate + H+ + 5-O--1-Carboxyvinyl-3-phosphoshikimate in the cytosol. Phosphoenolpyruvate:3-phosphoshikimate (EC 2.5.1.19), no gene assigned.
- 5-O--1-Carboxyvinyl-3-phosphoshikimate => Phosphate + H+ + Chorismate in the cytosol. 5-O-(1-Carboxyvinyl)-3-phosphoshikimate phosphate-lyase (EC 4.2.3.5), no gene assigned.
- Chorismate => Prephenate in the cytosol. Chorismate pyruvatemutase (EC 5.4.99.5), no gene assigned.
- H+ + Prephenate => H2O + CO2 + Phenylpyruvate in the cytosol. Prephenate hydro-lyase (decarboxylating) (EC 4.2.1.51, 4.2.1.91), no gene assigned.
- NAD + Prephenate => NADH + CO2 + p-hydroxyphenylpyruvate in the cytosol. Prephenate:NAD+ oxidoreductase(decarboxylating) (EC 1.3.1.12, 1.3.1.43, 1.3.1.52), no gene assigned.
- H+ + 1-(2-carboxyphenylamino)-1-deoxyribulose 5-phosphate => H2O + CO2 + Indoleglycerol phosphate in the cytosol. 1-(2-Carboxyphenylamino)-1-deoxy-D-ribulose-5-phosphate (EC 4.1.1.48), no gene assigned.